A KEGG organism pathway
Organism: Glutamicibacter mysorens (Prokaryotes > Bacteria > Actinomycetota > Glutamicibacter)
Genes are placed on KEGG's reference pathway by orthology. The organism may not use every step.

[Reaction sequence 1 (genes listed for only part of it)]
Step 1: Palmitoyl-CoA => trans-Hexadec-2-enoyl-CoA. Palmitoyl-CoA + FAD <=> trans-Hexadec-2-enoyl-CoA + FADH2 (R01279, EC 1.3.3.6). Catalysed by acyl-CoA oxidase: XH9_00585.
Step 2: trans-Hexadec-2-enoyl-CoA <=> (S)-3-Hydroxyhexadecanoyl-CoA. Reaction R04738. No gene is listed for this step.
Step 3: (S)-3-Hydroxyhexadecanoyl-CoA <=> 3-Oxopalmitoyl-CoA. Reaction R04737. No gene is listed for this step.
Step 4: 3-Oxopalmitoyl-CoA <=> Tetradecanoyl-CoA + Acetyl-CoA. Tetradecanoyl-CoA + Acetyl-CoA <=> CoA + 3-Oxopalmitoyl-CoA (R03991, EC 2.3.1.16). Catalysed by acetyl-CoA acyltransferase: XH9_14465, XH9_15485.
Step 5: Tetradecanoyl-CoA => trans-Tetradec-2-enoyl-CoA. Tetradecanoyl-CoA + FAD <=> trans-Tetradec-2-enoyl-CoA + FADH2 (R03990, EC 1.3.3.6). Catalysed by acyl-CoA oxidase: XH9_00585.
Step 6: trans-Tetradec-2-enoyl-CoA <=> (S)-3-Hydroxytetradecanoyl-CoA. Reaction R04740. No gene is listed for this step.
Step 7: (S)-3-Hydroxytetradecanoyl-CoA <=> 3-Oxotetradecanoyl-CoA. Reaction R04739. No gene is listed for this step.
Step 8: 3-Oxotetradecanoyl-CoA <=> Lauroyl-CoA + Acetyl-CoA. Lauroyl-CoA + Acetyl-CoA <=> CoA + 3-Oxotetradecanoyl-CoA (R03858, EC 2.3.1.16). Catalysed by acetyl-CoA acyltransferase: XH9_14465, XH9_15485.
Step 9: Lauroyl-CoA => 2-trans-Dodecenoyl-CoA. Lauroyl-CoA + FAD <=> 2-trans-Dodecenoyl-CoA + FADH2 (R03857, EC 1.3.3.6). Catalysed by acyl-CoA oxidase: XH9_00585.
Step 10: 2-trans-Dodecenoyl-CoA <=> (S)-3-Hydroxydodecanoyl-CoA. Reaction R04170. No gene is listed for this step.
Step 11: (S)-3-Hydroxydodecanoyl-CoA <=> 3-Oxododecanoyl-CoA. Reaction R04741. No gene is listed for this step.
Step 12: 3-Oxododecanoyl-CoA <=> Decanoyl-CoA + Acetyl-CoA. Decanoyl-CoA + Acetyl-CoA <=> CoA + 3-Oxododecanoyl-CoA (R04742, EC 2.3.1.16). Catalysed by acetyl-CoA acyltransferase: XH9_14465, XH9_15485.
Step 13: Decanoyl-CoA => trans-Dec-2-enoyl-CoA. Decanoyl-CoA + FAD <=> trans-Dec-2-enoyl-CoA + FADH2 (R04754, EC 1.3.3.6). Catalysed by acyl-CoA oxidase: XH9_00585.
Step 14: trans-Dec-2-enoyl-CoA <=> (S)-Hydroxydecanoyl-CoA. Reaction R04744. No gene is listed for this step.
Step 15: (S)-Hydroxydecanoyl-CoA <=> 3-Oxodecanoyl-CoA. Reaction R04743. No gene is listed for this step.
Step 16: 3-Oxodecanoyl-CoA <=> Octanoyl-CoA + Acetyl-CoA. Octanoyl-CoA + Acetyl-CoA <=> CoA + 3-Oxodecanoyl-CoA (R03778, EC 2.3.1.16). Catalysed by acetyl-CoA acyltransferase: XH9_14465, XH9_15485.
Step 17: Octanoyl-CoA => trans-Oct-2-enoyl-CoA. Octanoyl-CoA + FAD <=> trans-Oct-2-enoyl-CoA + FADH2 (R03777, EC 1.3.3.6). Catalysed by acyl-CoA oxidase: XH9_00585.
Step 18: trans-Oct-2-enoyl-CoA <=> (S)-3-Hydroxyoctanoyl-CoA. Reaction R04746. No gene is listed for this step.
Step 19: (S)-3-Hydroxyoctanoyl-CoA <=> 3-Oxooctanoyl-CoA. Reaction R04745. No gene is listed for this step.
Step 20: 3-Oxooctanoyl-CoA <=> Hexanoyl-CoA + Acetyl-CoA. Hexanoyl-CoA + Acetyl-CoA <=> CoA + 3-Oxooctanoyl-CoA (R04747, EC 2.3.1.16). Catalysed by acetyl-CoA acyltransferase: XH9_14465, XH9_15485.
Step 21: Hexanoyl-CoA => trans-Hex-2-enoyl-CoA. Hexanoyl-CoA + FAD <=> trans-Hex-2-enoyl-CoA + FADH2 (R04751, EC 1.3.3.6). Catalysed by acyl-CoA oxidase: XH9_00585.
Step 22: trans-Hex-2-enoyl-CoA <=> (S)-Hydroxyhexanoyl-CoA. Reaction R04749. No gene is listed for this step.
Step 23: (S)-Hydroxyhexanoyl-CoA <=> 3-Oxohexanoyl-CoA. Reaction R04748. No gene is listed for this step.
Step 24: 3-Oxohexanoyl-CoA <=> Butanoyl-CoA + Acetyl-CoA. Acetyl-CoA + Butanoyl-CoA <=> CoA + 3-Oxohexanoyl-CoA (R01177, EC 2.3.1.16, 2.3.1.9). Catalysed by acetyl-CoA C-acetyltransferase: XH9_00575, XH9_11330, XH9_16045; acetyl-CoA acyltransferase: XH9_14465, XH9_15485.
Step 25: Butanoyl-CoA => Crotonoyl-CoA. Butanoyl-CoA + FAD <=> FADH2 + Crotonoyl-CoA (R01175, EC 1.3.3.6). Catalysed by acyl-CoA oxidase: XH9_00585.
Step 26: Crotonoyl-CoA <=> (S)-3-Hydroxybutanoyl-CoA. Reaction R03026. No gene is listed for this step.
Step 27: (S)-3-Hydroxybutanoyl-CoA <=> Acetoacetyl-CoA. Reaction R01975. No gene is listed for this step.
Step 28: Acetoacetyl-CoA <=> Acetyl-CoA. 2 Acetyl-CoA <=> CoA + Acetoacetyl-CoA (R00238, EC 2.3.1.16, 2.3.1.9). Catalysed by acetyl-CoA C-acetyltransferase: XH9_00575, XH9_11330, XH9_16045; acetyl-CoA acyltransferase: XH9_14465, XH9_15485.

[Further reactions]
  Hexadecanoic acid <=> Palmitoyl-CoA. ATP + Hexadecanoic acid + CoA <=> AMP + Palmitoyl-CoA + Diphosphate (R01280, EC 6.2.1.3). Catalysed by long-chain-fatty-acid---CoA ligase: XH9_02725, XH9_04770, XH9_10960, XH9_11380.
  Glutaryl-CoA => Crotonoyl-CoA. Glutaryl-CoA + FAD <=> FADH2 + Crotonoyl-CoA + CO2 (R02487, EC 1.3.8.6). Catalysed by glutaryl-CoA dehydrogenase: XH9_01065, XH9_05730, XH9_07580, XH9_12415, XH9_14455.
  Primary alcohol <=> Aldehyde. Primary alcohol + NAD+ <=> Aldehyde + NADH + H+ (R00623, EC 1.1.1.1). Catalysed by alcohol dehydrogenase, propanol-preferring: XH9_01115, adhP (XH9_07845).
  Aldehyde <=> Fatty acid. Aldehyde + NAD+ + H2O <=> Fatty acid + NADH + H+ (R00631, EC 1.2.1.3). Catalysed by aldehyde dehydrogenase (NAD+): XH9_08265.
  Oxidized rubredoxin => Reduced rubredoxin. 2 Reduced rubredoxin + NAD+ + H+ <=> 2 Oxidized rubredoxin + NADH (R02000, EC 1.18.1.3). Catalysed by 3-phenylpropionate/trans-cinnamate dioxygenase ferredoxin reductase component: XH9_09110, XH9_11720, XH9_12105.

This pathway is Fatty acid degradation - Glutamicibacter mysorens.
KEGG pathway gmy00071
Class: Metabolism > Lipid metabolism

[Modules complete in this genome]
  beta-Oxidation, acyl-CoA synthesis (M00086)
